Fatty acid degradation - Thermus sp. CCB_US3_UF1
KEGG pathway thc00071
Organism: Thermus sp. CCB_US3_UF1 (Prokaryotes > Bacteria > Deinococcota > Thermus)
The steps and any description are KEGG's general ones. This genome's genes are matched to them by orthology.
Class: Metabolism > Lipid metabolism

beta-Oxidation (module M00087, partly present):
1. Palmitoyl-CoA => trans-Hexadec-2-enoyl-CoA. Palmitoyl-CoA + FAD <=> trans-Hexadec-2-enoyl-CoA + FADH2 (R01279, EC 1.3.8.7). Catalysed by acyl-CoA dehydrogenase: TCCBUS3UF1_11910, TCCBUS3UF1_14660, TCCBUS3UF1_850.
2. trans-Hexadec-2-enoyl-CoA <=> (S)-3-Hydroxyhexadecanoyl-CoA. Reaction R04738. No gene is listed for this step.
3. (S)-3-Hydroxyhexadecanoyl-CoA <=> 3-Oxopalmitoyl-CoA. (S)-3-Hydroxyhexadecanoyl-CoA + NAD+ <=> 3-Oxopalmitoyl-CoA + NADH + H+ (R04737, EC 1.1.1.35). Catalysed by 3-hydroxyacyl-CoA dehydrogenase: TCCBUS3UF1_11710.
4. 3-Oxopalmitoyl-CoA <=> Tetradecanoyl-CoA + Acetyl-CoA. Tetradecanoyl-CoA + Acetyl-CoA <=> CoA + 3-Oxopalmitoyl-CoA (R03991, EC 2.3.1.16). Catalysed by acetyl-CoA acyltransferase: TCCBUS3UF1_11720, TCCBUS3UF1_14650.
5. Tetradecanoyl-CoA => trans-Tetradec-2-enoyl-CoA. Tetradecanoyl-CoA + FAD <=> trans-Tetradec-2-enoyl-CoA + FADH2 (R03990, EC 1.3.8.7). Catalysed by acyl-CoA dehydrogenase: TCCBUS3UF1_11910, TCCBUS3UF1_14660, TCCBUS3UF1_850.
6. trans-Tetradec-2-enoyl-CoA <=> (S)-3-Hydroxytetradecanoyl-CoA. Reaction R04740. No gene is listed for this step.
7. (S)-3-Hydroxytetradecanoyl-CoA <=> 3-Oxotetradecanoyl-CoA. (S)-3-Hydroxytetradecanoyl-CoA + NAD+ <=> 3-Oxotetradecanoyl-CoA + NADH (R04739, EC 1.1.1.35). Catalysed by 3-hydroxyacyl-CoA dehydrogenase: TCCBUS3UF1_11710.
8. 3-Oxotetradecanoyl-CoA <=> Lauroyl-CoA + Acetyl-CoA. Lauroyl-CoA + Acetyl-CoA <=> CoA + 3-Oxotetradecanoyl-CoA (R03858, EC 2.3.1.16). Catalysed by acetyl-CoA acyltransferase: TCCBUS3UF1_11720, TCCBUS3UF1_14650.
9. Lauroyl-CoA => 2-trans-Dodecenoyl-CoA. Lauroyl-CoA + FAD <=> 2-trans-Dodecenoyl-CoA + FADH2 (R03857, EC 1.3.8.7). Catalysed by acyl-CoA dehydrogenase: TCCBUS3UF1_11910, TCCBUS3UF1_14660, TCCBUS3UF1_850.
10. 2-trans-Dodecenoyl-CoA <=> (S)-3-Hydroxydodecanoyl-CoA. Reaction R04170. No gene is listed for this step.
11. (S)-3-Hydroxydodecanoyl-CoA <=> 3-Oxododecanoyl-CoA. (S)-3-Hydroxydodecanoyl-CoA + NAD+ <=> 3-Oxododecanoyl-CoA + NADH + H+ (R04741, EC 1.1.1.35). Catalysed by 3-hydroxyacyl-CoA dehydrogenase: TCCBUS3UF1_11710.
12. 3-Oxododecanoyl-CoA <=> Decanoyl-CoA + Acetyl-CoA. Decanoyl-CoA + Acetyl-CoA <=> CoA + 3-Oxododecanoyl-CoA (R04742, EC 2.3.1.16). Catalysed by acetyl-CoA acyltransferase: TCCBUS3UF1_11720, TCCBUS3UF1_14650.
13. Decanoyl-CoA => trans-Dec-2-enoyl-CoA. Decanoyl-CoA + FAD <=> trans-Dec-2-enoyl-CoA + FADH2 (R04754, EC 1.3.8.7). Catalysed by acyl-CoA dehydrogenase: TCCBUS3UF1_11910, TCCBUS3UF1_14660, TCCBUS3UF1_850.
14. trans-Dec-2-enoyl-CoA <=> (S)-Hydroxydecanoyl-CoA. Reaction R04744. No gene is listed for this step.
15. (S)-Hydroxydecanoyl-CoA <=> 3-Oxodecanoyl-CoA. (S)-Hydroxydecanoyl-CoA + NAD+ <=> 3-Oxodecanoyl-CoA + NADH + H+ (R04743, EC 1.1.1.35). Catalysed by 3-hydroxyacyl-CoA dehydrogenase: TCCBUS3UF1_11710.
16. 3-Oxodecanoyl-CoA <=> Octanoyl-CoA + Acetyl-CoA. Octanoyl-CoA + Acetyl-CoA <=> CoA + 3-Oxodecanoyl-CoA (R03778, EC 2.3.1.16). Catalysed by acetyl-CoA acyltransferase: TCCBUS3UF1_11720, TCCBUS3UF1_14650.
17. Octanoyl-CoA => trans-Oct-2-enoyl-CoA. Octanoyl-CoA + FAD <=> trans-Oct-2-enoyl-CoA + FADH2 (R03777, EC 1.3.8.7). Catalysed by acyl-CoA dehydrogenase: TCCBUS3UF1_11910, TCCBUS3UF1_14660, TCCBUS3UF1_850.
18. trans-Oct-2-enoyl-CoA <=> (S)-3-Hydroxyoctanoyl-CoA. Reaction R04746. No gene is listed for this step.
19. (S)-3-Hydroxyoctanoyl-CoA <=> 3-Oxooctanoyl-CoA. (S)-3-Hydroxyoctanoyl-CoA + NAD+ <=> 3-Oxooctanoyl-CoA + NADH + H+ (R04745, EC 1.1.1.35). Catalysed by 3-hydroxyacyl-CoA dehydrogenase: TCCBUS3UF1_11710.
20. 3-Oxooctanoyl-CoA <=> Hexanoyl-CoA + Acetyl-CoA. Hexanoyl-CoA + Acetyl-CoA <=> CoA + 3-Oxooctanoyl-CoA (R04747, EC 2.3.1.16). Catalysed by acetyl-CoA acyltransferase: TCCBUS3UF1_11720, TCCBUS3UF1_14650.
21. Hexanoyl-CoA => trans-Hex-2-enoyl-CoA. Hexanoyl-CoA + FAD <=> trans-Hex-2-enoyl-CoA + FADH2 (R04751, EC 1.3.8.7). Catalysed by acyl-CoA dehydrogenase: TCCBUS3UF1_11910, TCCBUS3UF1_14660, TCCBUS3UF1_850.
22. trans-Hex-2-enoyl-CoA <=> (S)-Hydroxyhexanoyl-CoA. Reaction R04749. No gene is listed for this step.
23. (S)-Hydroxyhexanoyl-CoA <=> 3-Oxohexanoyl-CoA. (S)-Hydroxyhexanoyl-CoA + NAD+ <=> 3-Oxohexanoyl-CoA + NADH + H+ (R04748, EC 1.1.1.35). Catalysed by 3-hydroxyacyl-CoA dehydrogenase: TCCBUS3UF1_11710.
24. 3-Oxohexanoyl-CoA <=> Butanoyl-CoA + Acetyl-CoA. Acetyl-CoA + Butanoyl-CoA <=> CoA + 3-Oxohexanoyl-CoA (R01177, EC 2.3.1.16, 2.3.1.9). Catalysed by acetyl-CoA C-acetyltransferase: TCCBUS3UF1_8750; acetyl-CoA acyltransferase: TCCBUS3UF1_11720, TCCBUS3UF1_14650.
25. Butanoyl-CoA => Crotonoyl-CoA. Butanoyl-CoA + FAD <=> FADH2 + Crotonoyl-CoA (R01175, EC 1.3.8.7). Catalysed by acyl-CoA dehydrogenase: TCCBUS3UF1_11910, TCCBUS3UF1_14660, TCCBUS3UF1_850.
26. Crotonoyl-CoA <=> (S)-3-Hydroxybutanoyl-CoA. Reaction R03026. No gene is listed for this step.
27. (S)-3-Hydroxybutanoyl-CoA <=> Acetoacetyl-CoA. (S)-3-Hydroxybutanoyl-CoA + NAD+ <=> Acetoacetyl-CoA + NADH + H+ (R01975, EC 1.1.1.35). Catalysed by 3-hydroxyacyl-CoA dehydrogenase: TCCBUS3UF1_11710.
28. Acetoacetyl-CoA <=> Acetyl-CoA. 2 Acetyl-CoA <=> CoA + Acetoacetyl-CoA (R00238, EC 2.3.1.16, 2.3.1.9). Catalysed by acetyl-CoA C-acetyltransferase: TCCBUS3UF1_8750; acetyl-CoA acyltransferase: TCCBUS3UF1_11720, TCCBUS3UF1_14650.

Further reactions:
- Hexadecanoic acid <=> Palmitoyl-CoA. ATP + Hexadecanoic acid + CoA <=> AMP + Palmitoyl-CoA + Diphosphate (R01280, EC 6.2.1.3). Catalysed by long-chain-fatty-acid---CoA ligase: TCCBUS3UF1_1050, TCCBUS3UF1_14180, TCCBUS3UF1_16790, TCCBUS3UF1_16880, TCCBUS3UF1_17060.
- Glutaryl-CoA => Crotonoyl-CoA. Glutaryl-CoA + FAD <=> FADH2 + Crotonoyl-CoA + CO2 (R02487, EC 1.3.8.6). Catalysed by glutaryl-CoA dehydrogenase: TCCBUS3UF1_16170.
- Primary alcohol <=> Aldehyde. Primary alcohol + NAD+ <=> Aldehyde + NADH + H+ (R00623, EC 1.1.1.1). Catalysed by alcohol dehydrogenase, propanol-preferring: TCCBUS3UF1_1650.

Modules complete in this genome:
- beta-Oxidation, acyl-CoA synthesis (M00086)
